Gut microbiome atlas model msp_0191: Reactions with no subsystem (part 1 of 3)
Organism: unclassified Butyricimonas (metagenomic species pangenome msp_0191)
567 reactions.

1. Raffinose:raffinose alpha-D-galactosyltransferase (rxn00031), EC 2.4.1.166
   2 Melitose <=> Sucrose + 1F-alpha-D-Galactosylraffinose  (cytosol)

2. CoA:NAD+ oxidoreductase (rxn00067), EC 1.8.1.14
   NADH + H+ + CoA-disulfide => NAD + 2 CoA  (cytosol)

3. Triphosphate phosphohydrolase (rxn00106), EC 3.6.1.25, 3.6.1.1
   Phosphate + PPi => H2O + Triphosphate  (cytosol)

4. ATP:polyphosphate phosphotransferase (rxn00104), EC 2.7.4.1
   ADP + H+ + Triphosphate => ATP + PPi  (cytosol)

5. adenylate kinase (Inorganic triphosphate) (rxn10052), EC 2.7.4.3
   AMP + H+ + Triphosphate <=> ADP + PPi  (cytosol)

6. Adenosine 3',5'-bisphosphate 3'(2')-phosphohydrolase (rxn00137), EC 3.1.3.7
   H2O + Adenosine 3-5-bisphosphate => Phosphate + AMP + H+  (cytosol)

7. S-Adenosyl-L-homocysteine aminohydrolase (rxn00142), EC 3.5.4.28
   NH3 + S-Inosyl-L-homocysteine => H2O + S-Adenosyl-homocysteine + H+  (cytosol)

8. S-Adenosyl-L-methionine:uroporphyrin-III C-methyltransferase (rxn02776), EC 2.1.1.107
   2 S-Adenosyl-L-methionine + 2 H+ + Uroporphyrin III <=> 2 S-Adenosyl-homocysteine + Sirohydrochlorin  (cytosol)

9. S-adenosyl-L-methionine:cobalt-factor-II C20-methyltransferase (rxn04046), EC 2.1.1.151
   S-Adenosyl-L-methionine + Cobalt-precorrin 2 <=> S-Adenosyl-homocysteine + H+ + Cobalt-precorrin 3  (cytosol)

10. uroporphyrinogen methyltransferase (rxn09557), EC 2.1.1.107
   2 S-Adenosyl-L-methionine + UroporphyrinogenIII <=> 2 S-Adenosyl-homocysteine + 4 H+ + Sirohydrochlorin  (cytosol)

11. sirohydrochlorin ferrochelatase (rxn12221)
   Fe2+ + Sirohydrochlorin <=> 2 H+ + Siroheme  (cytosol)

12. Biomass_Bacteria
   54.613 H2O + 59.98 ATP + 0.001787 NAD + 4.5e-05 NADH + 0.000335 NADPH + 0.000112 NADP + 0.000168 CoA + 0.01128 NH3 + 0.000223 FAD + 0.000223 Pyridoxal phosphate + 0.000223 S-Adenosyl-L-methionine + 0.000279 Acetyl-CoA + 0.2557 L-Glutamate + 0.000223 Heme + 0.003008 Mn2+ + 0.5953 Glycine + 0.003008 Zn2+ + 0.4991 L-Alanine + 0.2091 GTP + 0.3334 L-Lysine + 0.2342 L-Aspartate + 0.000223 GSH + 0.00376 Sulfate + 0.2874 L-Arginine + 0.1298 CTP + 0.2557 L-Glutamine + 0.2097 L-Serine + 0.000223 TPP + 0.003008 Cu2+ + 0.1493 L-Methionine + 0.1401 UTP + 0.004512 Ca2+ + 0.05523 L-Tryptophan + 0.18 L-Phenylalanine + 0.134 L-Tyrosine + 3.1e-05 Malonyl-CoA + 9.8e-05 Succinyl-CoA + 0.08899 L-Cysteine + 0.000223 Tetrahydrofolate + 0.004512 Cl- + 0.4378 L-Leucine + 0.02481 dATP + 0.03327 Putrescine + 0.0921 L-Histidine + 0.000223 5-10-Methylenetetrahydrofolate + 0.2148 L-Proline + 0.2342 L-Asparagine + 0.003008 Co2+ + 0.4119 L-Valine + 0.2465 L-Threonine + 0.000223 10-Formyltetrahydrofolate + 0.000223 Chorismate + 0.000223 Riboflavin + 0.02561 dGTP + 0.007519 Mg + 0.006744 Spermidine + 0.2823 L-Isoleucine + 0.000223 5-Methyltetrahydrofolate + 0.02561 dCTP + 0.02481 TTP + 0.000223 Siroheme + 5.5e-05 Bactoprenyl diphosphate + 0.006767 Fe2+ + 0.006767 fe3 + 0.001345 two linked disacharide tripeptide murein units (uncrosslinked, middle of chain) + 0.000605 two disacharide linked murein units, tripeptide crosslinked tetrapeptide (A2pm->D-ala) (middle of chain) + 0.005381 two linked disacharide tetrapeptide murein units (uncrosslinked, middle of chain) + 0.005448 two disacharide linked murein units, tetrapeptide corsslinked tetrapeptide (A2pm->D-ala) (middle of chain) + 0.000673 three disacharide linked murein units (tetrapeptide crosslinked tetrapeptide (A2pm->D-ala) & tetrapeptide corsslinked tetrapeptide (A2pm->D-ala)) (middle of chain) => 59.81 ADP + 58.8062 Phosphate + 0.7498 PPi + 59.81 H+ + Biomass  (cytosol)

13. Acetamide amidohydrolase (rxn00231), EC 3.5.1.4
   H2O + Acetamide => NH3 + Acetate  (cytosol)

14. (E)-Glutaconate CoA-transferase (rxn02740), EC 2.8.3.12
   Acetyl-CoA + Glutaconic acid <=> Acetate + Glutaconyl-1-CoA  (cytosol)

15. Acyl-CoA:acetate CoA-transferase (rxn05833), EC 2.8.3.8
   Acetate + Acyl-CoA <=> Acetyl-CoA + Alkanate  (cytosol)

16. Acetyl-CoA:maltose O-acetyltransferase (rxn01133), EC 2.3.1.79
   Acetyl-CoA + Maltose => CoA + Acetyl-maltose  (cytosol)

17. dTDP-4-acetamido-4,6-dideoxy-D-glucose:2-oxoglutarate (rxn01998), EC 2.6.1.33
   CoA + 2-Oxoglutarate + H+ + dTDP-4-acetamido-4,6-dideoxy-D-glucose <=> Acetyl-CoA + L-Glutamate + dTDP-4-oxo-6-deoxy-D-glucose  (cytosol)

18. Acetyl-CoA:chloramphenicol O3-acetyltransferase (rxn02199), EC 2.3.1.28
   Acetyl-CoA + Chloramphenicol => CoA + Chloramphenicol 3-acetate  (cytosol)

19. Acyl-CoA:beta-D-galactoside 6-acetyltransferase (rxn06190), EC 2.3.1.18
   Acetyl-CoA + beta-D-Galactoside => CoA + 6-Acetyl-beta-D-galactoside  (cytosol)

20. Acetyl-CoA:heparan-alpha-D-glucosaminide N-acetyltransferase (rxn06699), EC 2.3.1.78
   Acetyl-CoA + Heparan sulfate alpha-D-glucosaminide <=> CoA + Heparan sulfate N-acetyl-alpha-D-glucosaminide  (cytosol)

21. D-glucose O-acetyltransferase (rxn08607), EC 2.3.1.79
   Acetyl-CoA + D-Glucose => CoA + 6-Acetyl-D-glucose  (cytosol)

22. Acetyl-CoA:hexanoate-CoA transferase (rxn08733), EC 2.8.3.8
   Acetyl-CoA + Hexanoate <=> Acetate + Hexanoyl-CoA  (cytosol)

23. Spermidine acetyltransferase (N8) (rxn09265), EC 2.3.1.57
   Acetyl-CoA + Spermidine => CoA + H+ + N8-Acetylspermidine  (cytosol)

24. Spermidine acetyltransferase (spermine) (rxn09949), EC 2.3.1.57
   2 Acetyl-CoA + Spermine => 2 CoA + 2 H+ + N1,N12-Diacetylspermine  (cytosol)

25. acetyl-CoA:phosphinothricin N-acetyltransferase (rxn14279), EC 2.3.1.183
   Acetyl-CoA + Phosphinothricin <=> CoA + N-Acetylphinothricin  (cytosol)

26. 4-Hydroxy-L-glutamate:2-oxoglutarate aminotransferase (rxn02339), EC 2.6.1.23, 2.6.1.1
   2-Oxoglutarate + 4-Hydroxy-L-glutamate <=> L-Glutamate + 4-Hydroxy-2-oxoglutarate  (cytosol)

27. Acetyl-CoA:glycine C-acetyltransferase (rxn00273), EC 2.3.1.29
   CoA + 2-Amino-acetoacetate => Acetyl-CoA + Glycine  (cytosol)

28. Glycodeoxycholate amidohydrolase (rxn03094), EC 3.5.1.24
   H2O + Glycodeoxycholate <=> Glycine + Deoxycholate  (cytosol)

29. aminopeptidase (pro-gly) (rxn08133), EC 3.4.11.2
   H2O + L-Prolinylglycine <=> Glycine + L-Proline  (cytosol)

30. glycine-cleavage complex (lipoamide), mitochondrial (rxn09499), EC 1.4.4.2
   Glycine + H+ + Lipoamide <=> CO2 + S-aminomethyldihydrolipoamide  (cytosol)

31. glycine-cleavage system (lipoamide) irreversible, mitochondrial (rxn09498), EC 2.1.2.10
   Tetrahydrofolate + S-aminomethyldihydrolipoamide <=> NH3 + 5-10-Methylenetetrahydrofolate + Dihydrolipoamide  (cytosol)

32. 5-Methyltetrahyfrofolate:(acceptor) oxidoreductase (rxn00909), EC 1.5.1.20, 1.7.99.5
   5-10-Methylenetetrahydrofolate + FADH2 <=> FAD + 5-Methyltetrahydrofolate  (cytosol)

33. TMDSf (rxn11007), EC 2.1.1.45
   5-10-Methylenetetrahydrofolate + dUMP + FMNH2 <=> FMN + Tetrahydrofolate + dTMP  (cytosol)

34. PDH2 (rxn10951), EC 1.2.7.1
   CoA + Pyruvate + FMN + H+ => CO2 + Acetyl-CoA + FMNH2  (cytosol)

35. 5,6,7,8-Tetrahydrofolate:NAD+ oxidoreductase (rxn00685), EC 1.5.1.3
   NAD + Tetrahydrofolate => NADH + 3 H+ + Folate  (cytosol)

36. 5,6,7,8-Tetrahydrofolate:NADP+ oxidoreductase (rxn00687), EC 1.5.1.3
   NADP + Tetrahydrofolate => NADPH + 3 H+ + Folate  (cytosol)

37. Dihydrolipoamide:NAD+ oxidoreductase (rxn01241), EC 1.8.1.4
   NAD + Dihydrolipoamide <=> NADH + H+ + Lipoamide  (cytosol)

38. thiazole phosphate synthesis (xylulose 5-phosphate), yeast-specific (rxn09631)
   Glycine + H+ + L-Cysteine + D-Xylulose5-phosphate + O-Acetyl-L-homoserine => 3 H2O + CO2 + NH3 + Pyruvate + Acetate + GABA + 4-Methyl-5--2-phosphoethyl-thiazole  (cytosol)

39. Cystathionine L-homocysteine-lyase (deaminating) (rxn00950), EC 4.4.1.8
   H2O + Cystathionine <=> NH3 + Pyruvate + Homocysteine  (cytosol)

40. 2-Acetolactate pyruvate-lyase (carboxylating) (rxn02185), EC 2.2.1.6
   TPP + ALCTT <=> Pyruvate + 2-Hydroxyethyl-ThPP  (cytosol)

41. (2S)-2-{[1-(R)-carboxyethyl]amino}pentanoate dehydrogenase (NAD+, (rxn02650), EC 1.5.1.28
   NADH + Pyruvate + H+ + L-Norvaline => H2O + NAD + (2S)-2-{[1-(R)-Carboxyethyl]amino}pentanoate  (cytosol)

42. rxn05938, EC 1.2.7.1
   CoA + Pyruvate + Oxidizedferredoxin => CO2 + Acetyl-CoA + H+ + Reducedferredoxin  (cytosol)

43. 2-oxoglutarate synthase (rev) (rxn05939), EC 1.2.7.3
   CO2 + H+ + Succinyl-CoA + Reducedferredoxin <=> CoA + 2-Oxoglutarate + Oxidizedferredoxin  (cytosol)

44. rxn11732, EC 1.1.1.95
   NADH + 2-Oxoglutarate + H+ => NAD + 2-Hydroxyglutarate  (cytosol)

45. Reduced ferredoxin:H+ oxidoreductase (rxn05759), EC 1.12.7.2
   2 Oxidizedferredoxin + H2 => 2 H+ + 2 Reducedferredoxin  (cytosol)

46. 2-oxobutanoate:ferredoxin 2-oxidoreductase (CoA-propionylating) (rxn05940), EC 1.2.7.1, 1.2.7.2
   CoA + 2-Oxobutyrate + Oxidizedferredoxin <=> CO2 + H+ + Propionyl-CoA + Reducedferredoxin  (cytosol)

47. 3-(indol-3-yl)pyruvate:ferredoxin oxidoreductase (rxn07193), EC 1.2.7.8
   CO2 + H+ + S-2-(Indol-3-yl)acetyl-CoA + Reducedferredoxin => CoA + Indolepyruvate + Oxidizedferredoxin  (cytosol)

48. rxn90004, EC 2.7.1.40
   Pyruvate + dCTP <=> Phosphoenolpyruvate + dCDP  (cytosol)

49. CTP:pyruvate O2-phosphotransferase (rxn00411), EC 2.7.1.40
   Phosphoenolpyruvate + CDP => Pyruvate + CTP  (cytosol)

50. rxn90005, EC 2.7.1.40
   Pyruvate + TTP <=> Phosphoenolpyruvate + dTDP  (cytosol)

51. UTP:pyruvate O2-phosphotransferase (rxn00460), EC 2.7.1.40
   UDP + Phosphoenolpyruvate => Pyruvate + UTP  (cytosol)

52. UTP:D-fructose-6-phosphate 1-phosphotransferase (rxn00556), EC 2.7.1.11
   UTP + D-fructose-6-phosphate => UDP + D-fructose-1,6-bisphosphate  (cytosol)

53. UTP:Sedoheptulose 7-phosphate 1-phosphotransferase (rxn01347), EC 2.7.1.11
   UTP + Sedoheptulose7-phosphate => UDP + Sedoheptulose 1,7-bisphosphate  (cytosol)

54. UDP-N-acetylglucosamine diphosphorylase (rxn09486), EC 2.7.7.23
   UTP + N-Acetyl-D-glucosamine1-phosphate <=> PPi + UDP-N-acetyl-D-galactosamine  (cytosol)

55. UDP-N-acetyl-D-galactosamine pyrophosphohydrolase (periplasm) (rxn09340), EC 3.6.1.45
   H2O + UDP-N-acetyl-D-galactosamine => UMP + N-Acetyl-D-galactosamine 1-phosphate  (cytosol)

56. UDPMurAc(oyl-L-Ala-D-gamma-Glu-L-Lys-D-Ala-D-Ala):undecaprenyl- (rxn03902), EC 2.7.8.13
   Undecaprenylphosphate + UDP-N-acetylmuramoyl-L-alanyl-D-glutamyl-L-lysyl-D-alanyl-D-alanine <=> UMP + N-acetylmuramoyl-L-alanyl-D-glutamyl-L-lysyl-D-alanyl-D-alanine-diphosphoundecaprenol  (cytosol)

57. UDP-N-acetylglucosamine-N-acetylmuramyl-(pentapeptide)pyrophosphoryl-undecaprenol N-acetylglucosamine transferase (rxn03405), EC 2.4.1.227
   UDP-N-acetylglucosamine + N-acetylmuramoyl-L-alanyl-D-glutamyl-L-lysyl-D-alanyl-D-alanine-diphosphoundecaprenol <=> UDP + Undecaprenyl-diphospho-N-acetylmuramoyl-(N-acetylglucosamine)-L-alanyl-D-glutamyl-L-lysyl-D-alanyl-D-alanine  (cytosol)

58. Undecaprenyl-diphospho-N-acetylmuramoyl-(N-acetylglucosamine)- (rxn03406), EC 6.3.1.2
   ATP + NH3 + Undecaprenyl-diphospho-N-acetylmuramoyl-(N-acetylglucosamine)-L-alanyl-D-glutamyl-L-lysyl-D-alanyl-D-alanine => ADP + Phosphate + H+ + Undecaprenyl-diphospho-N-acetylmuramoyl-(N-acetylglucosamine)-L-alanyl-D-glutaminyl-L-lysyl-D-alanyl-D-alanine  (cytosol)

59. L-Alanyl-tRNA:UDP-N-acetylmuramoyl-L-alanyl-D-glutamyl-L-lysyl-D- (rxn06836), EC 2.3.2.10
   Undecaprenyl-diphospho-N-acetylmuramoyl-(N-acetylglucosamine)-L-alanyl-D-glutaminyl-L-lysyl-D-alanyl-D-alanine + 5 Glycyl-tRNA(Gly) => 5 H+ + Undecaprenyl-diphospho-N-acetylmuramoyl-(N-acetylglucosamine)-L- alanyl-D-glutaminyl-L-lysyl-(glycyl)5-D-alanyl-D-alanine + 5 tRNA(Gly)  (cytosol)

60. L-Alanyl-tRNA:UDP-N-acetylmuramoyl-L-alanyl-D-glutamyl-L-lysyl-D- (rxn06837), EC 2.3.2.10
   4 H+ + Undecaprenyl-diphospho-N-acetylmuramoyl-(N-acetylglucosamine)-L- alanyl-D-isoglutaminyl-L-lysyl-(glycyl)5-D-alanyl-D-alanine + 5 tRNA(Gly) => Undecaprenyl-diphospho-N-acetylmuramoyl-(N-acetylglucosamine)-L-alanyl-D-isoglutaminyl-L-lysyl-D-alanyl-D-alanine + 5 Glycyl-tRNA(Gly)  (cytosol)

61. L-Alanyl-tRNA:UDP-N-acetylmuramoyl-L-alanyl-D-glutamyl-L-lysyl-D- (rxn06838), EC 2.3.2.10
   Undecaprenyl-diphospho-N-acetylmuramoyl-(N-acetylglucosamine)-L-alanyl-D-glutaminyl-meso-2,6-diaminopimeloyl-D-alanyl-D-alanine + 5 Glycyl-tRNA(Gly) => 5 H+ + Undecaprenyl-diphospho-N-acetylmuramoyl-(N-acetylglucosamine)-L- alanyl-D-glutaminyl-meso-2,6-diaminopimeloyl-(glycyl)5-D-alanyl-D- alanine + 5 tRNA(Gly)  (cytosol)

62. N-acetyl-D-galactosamine 1-phosphatase (periplasm) (rxn08035), EC 3.1.3.10
   H2O + N-Acetyl-D-galactosamine 1-phosphate => Phosphate + H+ + N-Acetyl-D-chondrosamine  (cytosol)

63. ITP:pyruvate O2-phosphotransferase (rxn00517), EC 2.7.1.40
   Phosphoenolpyruvate + IDP => Pyruvate + ITP  (cytosol)

64. ITP:D-fructose-6-phosphate 1-phosphotransferase (rxn00557), EC 2.7.1.11
   ITP + D-fructose-6-phosphate => IDP + D-fructose-1,6-bisphosphate  (cytosol)

65. adentylate kinase (ITP) (rxn08067), EC 2.7.4.3
   AMP + ITP <=> ADP + IDP  (cytosol)

66. ITP:Sedoheptulose 7-phosphate 1-phosphotransferase (rxn01348), EC 2.7.1.11
   ITP + Sedoheptulose7-phosphate => IDP + Sedoheptulose 1,7-bisphosphate  (cytosol)

67. N-Acylneuraminate 9-phosphate pyruvate-lyase (rxn06239), EC 2.5.1.57
   H2O + Phosphoenolpyruvate + N-Acyl-D-mannosamine 6-phosphate => Phosphate + H+ + N-Acylneuraminate 9-phosphate  (cytosol)

68. CTP:D-fructose-6-phosphate 1-phosphotransferase (rxn00554), EC 2.7.1.11
   CTP + D-fructose-6-phosphate => CDP + D-fructose-1,6-bisphosphate  (cytosol)

69. CTP:Sedoheptulose 7-phosphate 1-phosphotransferase (rxn01346), EC 2.7.1.11
   CTP + Sedoheptulose7-phosphate => CDP + Sedoheptulose 1,7-bisphosphate  (cytosol)

70. CTP:N-acylneuraminate cytidylyltransferase (rxn01892), EC 2.7.7.43
   CTP + N-Acylneuraminate => PPi + CMP-N-acylneuraminate  (cytosol)

71. CDP-diacylglycerol synthetase (n-C12:0) (rxn08306), EC 2.7.7.41
   CTP + 1,2-didodecanoyl-sn-glycerol 3-phosphate <=> PPi + CDP-1,2-didodecanoylglycerol  (cytosol)

72. Phosphatidylglycerol synthase (n-C12:0) (rxn09108), EC 2.7.8.5
   Glycerol-3-phosphate + CDP-1,2-didodecanoylglycerol <=> CMP + Phosphatidylglycerophosphate didodecanoyl  (cytosol)

73. phosphatidylglycerol phosphate phosphatase (n-C14:0) (rxn09101), EC 3.1.3.27
   H2O + Phosphatidylglycerophosphate didodecanoyl => Phosphate + H+ + Phosphatidylglycerol didodecanoyl  (cytosol)

74. Phospholipase A1 (phosphatidylglycerol, n-C12:0) (periplasm) (rxn09137), EC 3.1.1.32
   H2O + Phosphatidylglycerol didodecanoyl => H+ + ddca + 2-Acyl-sn-glycero-3-phosphoglycerol dodecanoyl  (cytosol)

75. 2-acyl-glycerophospho-ethanolamine acyltransferase (n-C12:0) (rxn07946), EC 2.3.1.40
   ATP + H+ + ddca + 2-Acyl-sn-glycero-3-phosphoethanolamine dodecanoyl => PPi + AMP + phosphatidylethanolamine didodecanoyl  (cytosol)

76. Phospholipase A1 (phosphatidylethanolamine, n-C12:0) (periplasm) (rxn09130), EC 3.1.1.32
   H2O + phosphatidylethanolamine didodecanoyl => H+ + ddca + 2-Acyl-sn-glycero-3-phosphoethanolamine dodecanoyl  (cytosol)

77. 2-acyl-glycerophospho-glycerol acyltransferase (n-C12:0) (rxn07960), EC 2.3.1.40
   ATP + H+ + ddca + 2-Acyl-sn-glycero-3-phosphoglycerol dodecanoyl => PPi + AMP + Phosphatidylglycerol didodecanoyl  (cytosol)

78. Phospholipase A2 (phosphatidylglycerol, n-C12:0) (periplasm) (rxn09158), EC 3.1.1.4
   H2O + Phosphatidylglycerol didodecanoyl => H+ + ddca + 1-Acyl-sn-glycero-3-phosphoglycerol dodecanoyl  (cytosol)

79. acyl-[acyl-carrier-protein] synthetase  (n-C12:0) (rxn08020), EC 6.2.1.20
   ATP + H+ + ddca + ACP <=> PPi + AMP + Dodecanoyl-ACP  (cytosol)

80. 1-tetradecanoyl-sn-glycerol 3-phosphate O-acyltransferase (n-C12:0) (rxn08083), EC 2.3.1.51
   Dodecanoyl-ACP + 1-dodecanoyl-sn-glycerol 3-phosphate => ACP + 1,2-didodecanoyl-sn-glycerol 3-phosphate  (cytosol)

81. acyl-[acyl-carrier-protein] synthetase (n-C14:0) (rxn08014), EC 6.2.1.20
   ATP + H+ + Myristic acid + ACP <=> PPi + AMP + Myristoyl-ACP  (cytosol)

82. 1-tetradecanoyl-sn-glycerol 3-phosphate O-acyltransferase (n-C14:0) (rxn08084), EC 2.3.1.51
   Myristoyl-ACP + 1-tetradecanoyl-sn-glycerol 3-phosphate => ACP + 1,2-ditetradecanoyl-sn-glycerol 3-phosphate  (cytosol)

83. acyl-[acyl-carrier-protein] synthetase  (n-C14:1) (rxn08015), EC 6.2.1.20
   ATP + H+ + ACP + tetradecenoate <=> PPi + AMP + Tetradecenoyl-ACP  (cytosol)

84. 1-tetradec-7-enoyl-sn-glycerol 3-phosphate O-acyltransferase (n-C14:1) (rxn08085), EC 2.3.1.51
   Tetradecenoyl-ACP + 1-tetradec-7-enoyl-sn-glycerol 3-phosphate <=> ACP + 1,2-ditetradec-7-enoyl-sn-glycerol 3-phosphate  (cytosol)

85. acyl-[acyl-carrier-protein] synthetase  (n-C16:0) (rxn08016), EC 6.2.1.20
   ATP + H+ + Palmitate + ACP <=> PPi + AMP + Palmitoyl-ACP  (cytosol)

86. 1-hexadecanoyl-sn-glycerol 3-phosphate O-acyltransferase (n-C16:0) (rxn08086), EC 2.3.1.51
   Palmitoyl-ACP + 1-hexadecanoyl-sn-glycerol 3-phosphate => ACP + 1,2-dihexadecanoyl-sn-glycerol 3-phosphate  (cytosol)

87. acyl-[acyl-carrier-protein] synthetase  (n-C16:1) (rxn08017), EC 6.2.1.20
   ATP + H+ + ACP + hexadecenoate <=> PPi + AMP + Hexadecenoyl-ACP  (cytosol)

88. 1-hexadec-7-enoyl-sn-glycerol 3-phosphate O-acyltransferase (n-C16:1) (rxn08087), EC 2.3.1.51
   Hexadecenoyl-ACP + 1-hexadec-9-enoyl-sn-glycerol 3-phosphate => ACP + 1,2-dihexadec-9-enoyl-sn-glycerol 3-phosphate  (cytosol)

89. acyl-[acyl-carrier-protein] synthetase  (n-C18:1) (rxn08018), EC 6.2.1.20
   ATP + H+ + ACP + octadecenoate => PPi + AMP + Octadecenoyl-ACP  (cytosol)

90. 1-octadec-7-enoyl-sn-glycerol 3-phosphate O-acyltransferase (n-C18:1) (rxn08089), EC 2.3.1.51
   Octadecenoyl-ACP + 1-octadec-11-enoyl-sn-glycerol 3-phosphate <=> ACP + 1,2-dioctadec-11-enoyl-sn-glycerol 3-phosphate  (cytosol)

91. acyl-[acyl-carrier-protein] synthetase  (n-C8:0) (rxn08022), EC 6.2.1.20
   ATP + H+ + octanoate + ACP <=> PPi + AMP + Octanoyl-ACP  (cytosol)

92. glycerol-3-phosphate acyltransferase (C14:1) (rxn08548), EC 2.3.1.15
   Glycerol-3-phosphate + Tetradecenoyl-ACP <=> ACP + 1-tetradec-7-enoyl-sn-glycerol 3-phosphate  (cytosol)

93. glycerol-3-phosphate acyltransferase (C18:1) (rxn08552), EC 2.3.1.15
   Glycerol-3-phosphate + Octadecenoyl-ACP <=> ACP + 1-octadec-11-enoyl-sn-glycerol 3-phosphate  (cytosol)

94. Lysophospholipase L1 (2-acylglycerophosphotidate, n-C18:1) (periplasm) (rxn08802), EC 3.1.1.5
   H2O + 1-octadec-11-enoyl-sn-glycerol 3-phosphate => H+ + Glycerol-3-phosphate + octadecenoate  (cytosol)

95. G3POA_BS (rxn05269), EC 2.3.1.15
   Glycerol-3-phosphate + 0.1 Palmitoyl-CoA + 0.03 strcoa + 0.03 Myristoyl-CoA + 0.07 fa11coa + 0.17 fa12coa + 0.01 fa1coa + 0.2 fa3coa + 0.34 fa4coa + 0.05 fa6coa <=> CoA + 0.01 1ag3p_BS  (cytosol)

96. glycerol-3-phosphate O-acyltransferase (rxn10410), EC 2.3.1.15
   Glycerol-3-phosphate + 0.1 Palmitoyl-CoA + 0.03 strcoa + 0.03 Myristoyl-CoA + 0.07 Iso-C17:0 CoA + 0.17 Anteiso-C17:0 CoA + 0.01 Iso-C14:0 CoA + 0.2 Iso-C15:0 CoA + 0.34 Anteiso-C15:0 CoA + 0.05 Iso-C16:0 CoA <=> CoA + 0.01 1ag3p_BS  (cytosol)

97. glycerol-3-phosphate acyltransferase (C12:0) (rxn08546), EC 2.3.1.15
   Glycerol-3-phosphate + Dodecanoyl-ACP => ACP + 1-dodecanoyl-sn-glycerol 3-phosphate  (cytosol)

98. Lysophospholipase L1 (2-acylglycerophosphotidate, n-C12:0) (periplasm) (rxn08796), EC 3.1.1.5
   H2O + 1-dodecanoyl-sn-glycerol 3-phosphate => H+ + Glycerol-3-phosphate + ddca  (cytosol)

99. glycerol-3-phosphate acyltransferase (C14:0) (rxn08547), EC 2.3.1.15
   Glycerol-3-phosphate + Myristoyl-ACP => ACP + 1-tetradecanoyl-sn-glycerol 3-phosphate  (cytosol)

100. Lysophospholipase L1 (2-acylglycerophosphotidate, n-C14:0) (periplasm) (rxn08797), EC 3.1.1.5
   H2O + 1-tetradecanoyl-sn-glycerol 3-phosphate => H+ + Glycerol-3-phosphate + Myristic acid  (cytosol)

101. glycerol-3-phosphate acyltransferase (C16:0) (rxn08549), EC 2.3.1.15
   Glycerol-3-phosphate + Palmitoyl-ACP => ACP + 1-hexadecanoyl-sn-glycerol 3-phosphate  (cytosol)

102. Lysophospholipase L1 (2-acylglycerophosphotidate, n-C16:0) (periplasm) (rxn08799), EC 3.1.1.5
   H2O + 1-hexadecanoyl-sn-glycerol 3-phosphate => H+ + Glycerol-3-phosphate + Palmitate  (cytosol)

103. glycerol-3-phosphate acyltransferase (C16:1) (rxn08550), EC 2.3.1.15
   Glycerol-3-phosphate + Hexadecenoyl-ACP => ACP + 1-hexadec-9-enoyl-sn-glycerol 3-phosphate  (cytosol)

104. Lysophospholipase L1 (2-acylglycerophosphotidate, n-C16:1) (periplasm) (rxn08800), EC 3.1.1.5
   H2O + 1-hexadec-9-enoyl-sn-glycerol 3-phosphate => H+ + Glycerol-3-phosphate + hexadecenoate  (cytosol)

105. glycerol-3-phosphate acyltransferase (C18:0) (rxn08551), EC 2.3.1.15
   Glycerol-3-phosphate + Octadecanoyl-ACP => ACP + 1-octadecanoyl-sn-glycerol 3-phosphate  (cytosol)

106. 1-octadecanoyl-sn-glycerol 3-phosphate O-acyltransferase (n-C18:0) (rxn08088), EC 2.3.1.51
   Octadecanoyl-ACP + 1-octadecanoyl-sn-glycerol 3-phosphate => ACP + 1,2-dioctadecanoyl-sn-glycerol 3-phosphate  (cytosol)

107. CDP-diacylglycerol synthetase (n-C18:0) (rxn08311), EC 2.7.7.41
   CTP + 1,2-dioctadecanoyl-sn-glycerol 3-phosphate <=> PPi + CDP-1,2-dioctadecanoylglycerol  (cytosol)

108. Phosphatidylglycerol synthase (n-C18:0) (rxn09113), EC 2.7.8.5
   Glycerol-3-phosphate + CDP-1,2-dioctadecanoylglycerol <=> CMP + Phosphatidylglycerophosphate dioctadecanoyl  (cytosol)

109. phosphatidylglycerol phosphate phosphatase (n-C18:0) (rxn09106), EC 3.1.3.27
   H2O + Phosphatidylglycerophosphate dioctadecanoyl => Phosphate + H+ + Phosphatidylglycerol dioctadecanoyl  (cytosol)

110. Phospholipase A1 (phosphatidylglycerol, n-C18:0) (periplasm) (rxn09142), EC 3.1.1.32
   H2O + Phosphatidylglycerol dioctadecanoyl => H+ + ocdca + 2-Acyl-sn-glycero-3-phosphoglycerol octadecanoyl  (cytosol)

111. 2-acyl-glycerophospho-ethanolamine acyltransferase (n-C18:0) (rxn07951), EC 2.3.1.40
   ATP + H+ + ocdca + 2-Acyl-sn-glycero-3-phosphoethanolamine (n-C18:0) => PPi + AMP + phosphatidylethanolamine dioctadecanoyl  (cytosol)

112. Phospholipase A1 (phosphatidylethanolamine, n-C18:0) (periplasm) (rxn09135), EC 3.1.1.32
   H2O + phosphatidylethanolamine dioctadecanoyl => H+ + ocdca + 2-Acyl-sn-glycero-3-phosphoethanolamine (n-C18:0)  (cytosol)

113. 2-acyl-glycerophospho-glycerol acyltransferase (n-C18:0) (rxn07965), EC 2.3.1.40
   ATP + H+ + ocdca + 2-Acyl-sn-glycero-3-phosphoglycerol octadecanoyl => PPi + AMP + Phosphatidylglycerol dioctadecanoyl  (cytosol)

114. Phospholipase A2 (phosphatidylglycerol, n-C18:0) (periplasm) (rxn09163), EC 3.1.1.4
   H2O + Phosphatidylglycerol dioctadecanoyl => H+ + ocdca + 1-Acyl-sn-glycero-3-phosphoglycerol octadecanoyl  (cytosol)

115. fatty-acid-CoA ligase (octadecanoate transport via vectoral Co-A coupling) (rxn08454), EC 6.2.1.3
   ATP + CoA + H+ + ocdca => PPi + AMP + strcoa  (cytosol)

116. stearoyl-1-acylglycerol-3-phosphate O-acyltransferase (rxn10213), EC 2.3.1.51
   strcoa + 1-octadecanoyl-sn-glycerol 3-phosphate => CoA + 1,2-dioctadecanoyl-sn-glycerol 3-phosphate  (cytosol)

117. Phospholipase A1 (phosphatidate, n-C18:0) (periplasm) (rxn09128), EC 3.1.1.32
   H2O + 1,2-dioctadecanoyl-sn-glycerol 3-phosphate => H+ + ocdca + 2-octadecanoyl-sn-glycerol 3-phosphate  (cytosol)

118. Phospholipase A2 (phosphatidylethanolamine, n-C18:0) (periplasm) (rxn09156), EC 3.1.1.4
   H2O + phosphatidylethanolamine dioctadecanoyl <=> 3 H+ + ocdca + L-2-Lysophosphatidylethanolamine  (cytosol)

119. Lysophospholipase L1 (2-acylglycerophosphoethanolamine, n-C18:0) (periplasm) (rxn08808), EC 3.1.1.5
   H2O + H+ + L-2-Lysophosphatidylethanolamine => Glycerophosphoethanolamine + ocdca  (cytosol)

120. Lysophospholipase L1 (2-acylglycerophosphoethanolamine, n-C18:1) (periplasm) (rxn08809), EC 3.1.1.5
   H2O + L-2-Lysophosphatidylethanolamine => H+ + Glycerophosphoethanolamine + octadecenoate  (cytosol)

121. 2-acyl-glycerophospho-ethanolamine acyltransferase (n-C18:1) (rxn07952), EC 2.3.1.40
   ATP + H+ + octadecenoate + 2-Acyl-sn-glycero-3-phosphoethanolamine octadec-11-enoyl => PPi + AMP + phosphatidylethanolamine dioctadec-11-enoyl  (cytosol)

122. cyclopropane fatty acid synthase (Phosphatidylethanolamine, n-C18:0) (rxn08208), EC 2.1.1.79
   2 S-Adenosyl-L-methionine + phosphatidylethanolamine dioctadec-11-enoyl => 2 S-Adenosyl-homocysteine + 3 H+ + cyclopropane phosphatidylethanolamine dioctadec-11,12-cyclo-anoyl  (cytosol)

123. Phospholipase A1 (phosphatidylethanolamine, n-C18:1) (periplasm) (rxn09136), EC 3.1.1.32
   H2O + phosphatidylethanolamine dioctadec-11-enoyl => H+ + octadecenoate + 2-Acyl-sn-glycero-3-phosphoethanolamine octadec-11-enoyl  (cytosol)

124. 2-acyl-glycerophospho-glycerol acyltransferase (n-C18:1) (rxn07966), EC 2.3.1.40
   ATP + H+ + octadecenoate + 2-Acyl-sn-glycero-3-phosphoglycerol octadec-11-enoyl => PPi + AMP + Phosphatidylglycerol dioctadec-11-enoyl  (cytosol)

125. cyclopropane fatty acid synthase (Phosphatidylglycerol, n-C18:0) (rxn08209), EC 2.1.1.79
   2 S-Adenosyl-L-methionine + Phosphatidylglycerol dioctadec-11-enoyl => 2 S-Adenosyl-homocysteine + 2 H+ + cyclopropane phosphatidylglycerol dioctadec-11,12-cyclo-anoyl  (cytosol)

126. Phospholipase A1 (phosphatidylglycerol, n-C18:1) (periplasm) (rxn09143), EC 3.1.1.32
   H2O + Phosphatidylglycerol dioctadec-11-enoyl => H+ + octadecenoate + 2-Acyl-sn-glycero-3-phosphoglycerol octadec-11-enoyl  (cytosol)

127. fatty-acid-CoA ligase (octadecenoate transport via vectoral Co-A coupling) (rxn08455), EC 6.2.1.3
   ATP + CoA + H+ + octadecenoate => PPi + AMP + Octadecenoyl-CoA  (cytosol)

128. Lysophospholipase L2 (2-acylglycerophosphoglycerol, n-C18:1) (rxn08851), EC 3.1.1.5
   H2O + 2-Acyl-sn-glycero-3-phosphoglycerol octadec-11-enoyl => H+ + Glycerophosphoglycerol + octadecenoate  (cytosol)

129. Glycerophosphodiester phosphodiesterase (Glycerophosphoglycerol) (rxn08669), EC 3.1.4.46
   H2O + Glycerophosphoglycerol => Glycerol-3-phosphate + Glycerol  (cytosol)

130. Phosphatidylglycerol synthase (n-C14:0) (rxn09109), EC 2.7.8.5
   Glycerol-3-phosphate + CDP-1,2-ditetradecanoylglycerol <=> CMP + Phosphatidylglycerophosphate ditetradecanoyl  (cytosol)

131. phosphatidylglycerol phosphate phosphatase (n-C14:0) (rxn09102), EC 3.1.3.27
   H2O + Phosphatidylglycerophosphate ditetradecanoyl => Phosphate + H+ + Phosphatidylglycerol ditetradecanoyl  (cytosol)

132. Phospholipase A1 (phosphatidylglycerol, n-C14:0) (periplasm) (rxn09138), EC 3.1.1.32
   H2O + Phosphatidylglycerol ditetradecanoyl => H+ + Myristic acid + 2-Acyl-sn-glycero-3-phosphoglycerol tetradecanoyl  (cytosol)

133. 2-acyl-glycerophospho-ethanolamine acyltransferase (n-C14:0) (rxn07947), EC 2.3.1.40
   ATP + H+ + Myristic acid + 2-Acyl-sn-glycero-3-phosphoethanolamine tetradecanoyl => PPi + AMP + phosphatidylethanolamine ditetradecanoyl  (cytosol)

134. Phospholipase A1 (phosphatidylethanolamine, n-C14:0) (periplasm) (rxn09131), EC 3.1.1.32
   H2O + phosphatidylethanolamine ditetradecanoyl => H+ + Myristic acid + 2-Acyl-sn-glycero-3-phosphoethanolamine tetradecanoyl  (cytosol)

135. 2-acyl-glycerophospho-glycerol acyltransferase (n-C14:0) (rxn07961), EC 2.3.1.40
   ATP + H+ + Myristic acid + 2-Acyl-sn-glycero-3-phosphoglycerol tetradecanoyl => PPi + AMP + Phosphatidylglycerol ditetradecanoyl  (cytosol)

136. Phospholipase A2 (phosphatidylglycerol, n-C14:0) (periplasm) (rxn09159), EC 3.1.1.4
   H2O + Phosphatidylglycerol ditetradecanoyl => H+ + Myristic acid + 1-Acyl-sn-glycero-3-phosphoglycerol tetradecanoyl  (cytosol)

137. Lysophospholipase L1 (2-acylglycerophosphoglycerol, n-C14:0) (periplasm) (rxn08811), EC 3.1.1.5
   H2O + 1-Acyl-sn-glycero-3-phosphoglycerol tetradecanoyl => H+ + Glycerophosphoglycerol + Myristic acid  (cytosol)

138. Lysophospholipase L2 (2-acylglycerophosphoethanolamine, n-C14:0) (rxn08839), EC 3.1.1.5
   H2O + 2-Acyl-sn-glycero-3-phosphoethanolamine tetradecanoyl => H+ + Glycerophosphoethanolamine + Myristic acid  (cytosol)

139. Phospholipase A2 (phosphatidylethanolamine, n-C14:0) (periplasm) (rxn09152), EC 3.1.1.4
   H2O + phosphatidylethanolamine ditetradecanoyl => H+ + Myristic acid + 1-Acyl-sn-glycero-3-phosphoethanolamine tetradecanoyl  (cytosol)

140. Lysophospholipase L1 (2-acylglycerophosphoethanolamine, n-C14:0) (periplasm) (rxn08804), EC 3.1.1.5
   H2O + 1-Acyl-sn-glycero-3-phosphoethanolamine tetradecanoyl => H+ + Glycerophosphoethanolamine + Myristic acid  (cytosol)

141. Phosphatidylserine decarboxylase (n-C14:0) (rxn09198), EC 4.1.1.65
   2 H+ + phosphatidylserine ditetradecanoyl <=> CO2 + phosphatidylethanolamine ditetradecanoyl  (cytosol)

142. Lysophospholipase L2 (2-acylglycerophosphoglycerol, n-C14:0) (rxn08846), EC 3.1.1.5
   H2O + 2-Acyl-sn-glycero-3-phosphoglycerol tetradecanoyl => H+ + Glycerophosphoglycerol + Myristic acid  (cytosol)

143. Phosphatidylglycerol synthase (n-C14:1) (rxn09110), EC 2.7.8.5
   Glycerol-3-phosphate + CDP-1,2-ditetradec-7-enoylglycerol <=> CMP + Phosphatidylglycerophosphate ditetradec-7-enoyl  (cytosol)

144. phosphatidylglycerol phosphate phosphatase (n-C14:1) (rxn09103), EC 3.1.3.27
   H2O + Phosphatidylglycerophosphate ditetradec-7-enoyl => Phosphate + H+ + Phosphatidylglycerol ditetradec-7-enoyl  (cytosol)

145. Phospholipase A1 (phosphatidylglycerol, n-C14:1) (periplasm) (rxn09139), EC 3.1.1.32
   H2O + Phosphatidylglycerol ditetradec-7-enoyl => H+ + tetradecenoate + 2-Acyl-sn-glycero-3-phosphoglycerol tetradec-7-enoyl  (cytosol)

146. 2-acyl-glycerophospho-ethanolamine acyltransferase (n-C14:1) (rxn07948), EC 2.3.1.40
   ATP + H+ + tetradecenoate + 2-Acyl-sn-glycero-3-phosphoethanolamine tetradec-7-enoyl => PPi + AMP + phosphatidylethanolamine ditetradec-7-enoyl  (cytosol)

147. Phospholipase A1 (phosphatidylethanolamine, n-C14:1) (periplasm) (rxn09132), EC 3.1.1.32
   H2O + phosphatidylethanolamine ditetradec-7-enoyl => H+ + tetradecenoate + 2-Acyl-sn-glycero-3-phosphoethanolamine tetradec-7-enoyl  (cytosol)

148. 2-acyl-glycerophospho-glycerol acyltransferase (n-C14:1) (rxn07962), EC 2.3.1.40
   ATP + H+ + tetradecenoate + 2-Acyl-sn-glycero-3-phosphoglycerol tetradec-7-enoyl => PPi + AMP + Phosphatidylglycerol ditetradec-7-enoyl  (cytosol)

149. Phospholipase A2 (phosphatidylglycerol, n-C14:1) (periplasm) (rxn09160), EC 3.1.1.4
   H2O + Phosphatidylglycerol ditetradec-7-enoyl => H+ + tetradecenoate + 1-Acyl-sn-glycero-3-phosphoglycerol tetradec-7-enoyl  (cytosol)

150. fatty-acid-CoA ligase (tetradecenoate transport via vectoral Co-A coupling) (rxn08451), EC 6.2.1.3
   ATP + CoA + H+ + tetradecenoate => PPi + AMP + Tetradecenoyl-CoA  (cytosol)

151. Lysophospholipase L1 (2-acylglycerophosphoglycerol, n-C14:1) (periplasm) (rxn08812), EC 3.1.1.5
   H2O + 1-Acyl-sn-glycero-3-phosphoglycerol tetradec-7-enoyl => H+ + Glycerophosphoglycerol + tetradecenoate  (cytosol)

152. Lysophospholipase L2 (2-acylglycerophosphoethanolamine, n-C14:1) (rxn08840), EC 3.1.1.5
   H2O + 2-Acyl-sn-glycero-3-phosphoethanolamine tetradec-7-enoyl => H+ + Glycerophosphoethanolamine + tetradecenoate  (cytosol)

153. Phospholipase A2 (phosphatidylethanolamine, n-C14:1) (periplasm) (rxn09153), EC 3.1.1.4
   H2O + phosphatidylethanolamine ditetradec-7-enoyl => H+ + tetradecenoate + 1-Acyl-sn-glycero-3-phosphoethanolamine tetradec-7-enoyl  (cytosol)

154. Lysophospholipase L1 (2-acylglycerophosphoethanolamine, n-C14:1) (periplasm) (rxn08805), EC 3.1.1.5
   H2O + 1-Acyl-sn-glycero-3-phosphoethanolamine tetradec-7-enoyl => H+ + Glycerophosphoethanolamine + tetradecenoate  (cytosol)

155. Phosphatidylserine decarboxylase (n-C14:1) (rxn09199), EC 4.1.1.65
   2 H+ + phosphatidylserine ditetradec-7-enoyl <=> CO2 + phosphatidylethanolamine ditetradec-7-enoyl  (cytosol)

156. Lysophospholipase L2 (2-acylglycerophosphoglycerol, n-C14:1) (rxn08847), EC 3.1.1.5
   H2O + 2-Acyl-sn-glycero-3-phosphoglycerol tetradec-7-enoyl => H+ + Glycerophosphoglycerol + tetradecenoate  (cytosol)

157. Phosphatidylglycerol synthase (n-C16:0) (rxn09111), EC 2.7.8.5
   Glycerol-3-phosphate + CDP-1,2-dihexadecanoylglycerol => CMP + Phosphatidylglycerophosphate dihexadecanoyl  (cytosol)

158. phosphatidylglycerol phosphate phosphatase (n-C16:0) (rxn09104), EC 3.1.3.27
   H2O + Phosphatidylglycerophosphate dihexadecanoyl => Phosphate + H+ + Phosphatidylglycerol dihexadecanoyl  (cytosol)

159. Phospholipase A1 (phosphatidylglycerol, n-C16:0) (periplasm) (rxn09140), EC 3.1.1.32
   H2O + Phosphatidylglycerol dihexadecanoyl => H+ + Palmitate + 2-Acyl-sn-glycero-3-phosphoglycerol hexadecanoyl  (cytosol)

160. 2-acyl-glycerophospho-ethanolamine acyltransferase (n-C16:0) (rxn07949), EC 2.3.1.40
   ATP + H+ + Palmitate + 2-Acyl-sn-glycero-3-phosphoethanolamine (n-C16:0) => PPi + AMP + phosphatidylethanolamine dihexadecanoyl  (cytosol)

161. Phospholipase A1 (phosphatidylethanolamine, n-C16:0) (periplasm) (rxn09133), EC 3.1.1.32
   H2O + phosphatidylethanolamine dihexadecanoyl => H+ + Palmitate + 2-Acyl-sn-glycero-3-phosphoethanolamine (n-C16:0)  (cytosol)

162. 2-acyl-glycerophospho-glycerol acyltransferase (n-C16:0) (rxn07963), EC 2.3.1.40
   ATP + H+ + Palmitate + 2-Acyl-sn-glycero-3-phosphoglycerol hexadecanoyl => PPi + AMP + Phosphatidylglycerol dihexadecanoyl  (cytosol)

163. Phospholipase A2 (phosphatidylglycerol, n-C16:0) (periplasm) (rxn09161), EC 3.1.1.4
   H2O + Phosphatidylglycerol dihexadecanoyl => H+ + Palmitate + 1-Acyl-sn-glycero-3-phosphoglycerol hexadecanoyl  (cytosol)

164. Lysophospholipase L1 (2-acylglycerophosphoglycerol, n-C16:0) (periplasm) (rxn08813), EC 3.1.1.5
   H2O + 1-Acyl-sn-glycero-3-phosphoglycerol hexadecanoyl => H+ + Palmitate + Glycerophosphoglycerol  (cytosol)

165. Lysophospholipase L2 (2-acylglycerophosphoethanolamine, n-C16:0) (rxn08841), EC 3.1.1.5
   H2O + 2-Acyl-sn-glycero-3-phosphoethanolamine (n-C16:0) => H+ + Palmitate + Glycerophosphoethanolamine  (cytosol)

166. Phospholipase A2 (phosphatidylethanolamine, n-C16:0) (periplasm) (rxn09154), EC 3.1.1.4
   H2O + phosphatidylethanolamine dihexadecanoyl => H+ + Palmitate + 1-Acyl-sn-glycero-3-phosphoethanolamine hexadecanoyl  (cytosol)

167. Lysophospholipase L1 (2-acylglycerophosphoethanolamine, n-C16:0) (periplasm) (rxn08806), EC 3.1.1.5
   H2O + 1-Acyl-sn-glycero-3-phosphoethanolamine hexadecanoyl => H+ + Palmitate + Glycerophosphoethanolamine  (cytosol)

168. Phosphatidylserine decarboxylase (n-C16:0) (rxn09200), EC 4.1.1.65
   2 H+ + phosphatidylserine dihexadecanoyl <=> CO2 + phosphatidylethanolamine dihexadecanoyl  (cytosol)

169. Lysophospholipase L2 (2-acylglycerophosphoglycerol, n-C16:0) (rxn08848), EC 3.1.1.5
   H2O + 2-Acyl-sn-glycero-3-phosphoglycerol hexadecanoyl => H+ + Palmitate + Glycerophosphoglycerol  (cytosol)

170. Phosphatidylglycerol synthase (n-C16:1) (rxn09112), EC 2.7.8.5
   Glycerol-3-phosphate + CDP-1,2-dihexadec-9-enoylglycerol <=> CMP + Phosphatidylglycerophosphate dihexadec-9-enoyl  (cytosol)

171. phosphatidylglycerol phosphate phosphatase (n-C16:1) (rxn09105), EC 3.1.3.27
   H2O + Phosphatidylglycerophosphate dihexadec-9-enoyl => Phosphate + H+ + Phosphatidylglycerol dihexadec-9-enoyl  (cytosol)

172. cyclopropane fatty acid synthase (Phosphatidylglycerol, n-C16:0) (rxn08207), EC 2.1.1.79
   2 S-Adenosyl-L-methionine + Phosphatidylglycerol dihexadec-9-enoyl => 2 S-Adenosyl-homocysteine + 2 H+ + cyclopropane phosphatidylglycerol dihexadec-9,10-cyclo-anoyl  (cytosol)

173. Phospholipase A1 (phosphatidylglycerol, n-C16:1) (periplasm) (rxn09141), EC 3.1.1.32
   H2O + Phosphatidylglycerol dihexadec-9-enoyl => H+ + hexadecenoate + 2-Acyl-sn-glycero-3-phosphoglycerol hexadec-9-enoyl  (cytosol)